Pathway: Glycerolipid metabolism - Sphaerobacter thermophilus
KEGG pathway sti00561
Organism: Sphaerobacter thermophilus (Prokaryotes > Bacteria > Thermomicrobiota > Sphaerobacter)
Projected from a reference pathway through KEGG orthologs, so not all of it need apply to this organism.
Class: Metabolism > Lipid metabolism

[Reactions]
- 1-Acyl-sn-glycerol 3-phosphate => Phosphatidate. Phosphatidate + CoA <=> 1-Acyl-sn-glycerol 3-phosphate + Acyl-CoA (R02241, EC 2.3.1.51). Catalysed by 1-acyl-sn-glycerol-3-phosphate acyltransferase: Sthe_0438.
- UDP-glucose => UDP-6-sulfoquinovose. UDP-glucose + Sulfite <=> UDP-6-sulfoquinovose + H2O (R05775, EC 3.13.1.1). Catalysed by UDP-sulfoquinovose synthase: Sthe_2765.
- Glycerol => sn-Glycerol 3-phosphate. ATP + Glycerol <=> ADP + sn-Glycerol 3-phosphate (R00847, EC 2.7.1.30). Catalysed by glycerol kinase: Sthe_3121.
- Acyl phosphate + sn-Glycerol 3-phosphate => 1-Acyl-sn-glycerol 3-phosphate. Acyl phosphate + sn-Glycerol 3-phosphate <=> 1-Acyl-sn-glycerol 3-phosphate + Orthophosphate (R12241, EC 2.3.1.275). Catalysed by acyl phosphate:glycerol-3-phosphate acyltransferase: Sthe_3108.
- Glycerone => Glycerone phosphate. Phosphoenolpyruvate + Glycerone <=> Pyruvate + Glycerone phosphate (R01012, EC 2.7.1.121). Catalysed by phosphoenolpyruvate---glycerone phosphotransferase subunit DhaK: Sthe_3123; phosphoenolpyruvate---glycerone phosphotransferase subunit DhaL: Sthe_3122; phosphoenolpyruvate---glycerone phosphotransferase subunit DhaM: Sthe_3120.
- D-Glycerate => 2-Phospho-D-glycerate. D-Glycerate + ATP <=> 2-Phospho-D-glycerate + ADP (R08572, EC 2.7.1.165). Catalysed by glycerate 2-kinase: Sthe_0502.
- Acyl-[acyl-carrier protein] => Acyl phosphate. Acyl-[acyl-carrier protein] + Orthophosphate <=> Acyl phosphate + Acyl-carrier protein (R12240, EC 2.3.1.274). Catalysed by phosphate acyltransferase: Sthe_1167.

[Compounds on the reference map, across all species]
UDP-glucose; Acyl-CoA; sn-Glycerol 3-phosphate; D-Glucose 1-phosphate; Glycerone phosphate; Glycerol; Fatty acid; Acyl-[acyl-carrier protein]; Glycerone; 3-Phospho-D-glycerate; D-Glycerate; Phosphatidate; Triacylglycerol; D-Glyceraldehyde; 2-Phospho-D-glycerate; 1,2-Diacyl-sn-glycerol; 1-Acyl-sn-glycerol 3-phosphate; 3-Hydroxypropanal; 1-Acylglycerol; Acyl phosphate; Propane-1,3-diol; 1,2-Diacyl-3-beta-D-galactosyl-sn-glycerol; 3-D-Glucosyl-1,2-diacylglycerol; 2-Acyl-3-O-(beta-D-galactosyl)-sn-glycerol; 1,2-Diacyl-3-[3-(alpha-D-N-acetylneuraminyl)-beta-D-galactosyl]-sn-glycerol; 3-beta-D-Galactosyl-sn-glycerol; Digalactosyl-diacylglycerol; Acyl1-monogalactosyl-diacylglycerol; Diglucosyldiacylglycerol; Glycerophosphoglycoglycerolipid; Lipoteichoic acid; 1,2-Diacyl-3-alpha-D-glucosyl-sn-glycerol; alpha-Kojibiosyldiacylglycerol; UDP-6-sulfoquinovose; Sulfoquinovosyldiacylglycerol; Glycerophosphoglycoglycerolipid; Lipoteichoic acid; 1,2-Diacyl-3-O-[beta-D-galactosyl-(1->6)-beta-D-galactosyl]-sn-glycerol

[Related pathways]
- Glycolysis / Gluconeogenesis; Fatty acid degradation; Glycerophospholipid metabolism
